D-myo-inositol (1,4,5)-trisphosphate degradation

Organism: Saccharum spontaneum
Source: WildsugarcaneCyc enzyme list, placed on PMN pathways by enzyme name (computationally predicted pathway/genome database)

Reaction steps:
1. H2O + D-myo-inositol (1,4,5)-trisphosphate => D-myo-inositol (1,4)-bisphosphate + phosphate (EC 3.1.3.56; 3.1.3.56-RXN)
   enzyme: Ins(1,4,5)P3 5-phosphatase, encoded by SSPON.02G0011090-1A, SSPON.03G0007690-2B, SSPON.02G0011090-2B, SSPON.03G0007690-2P, SSPON.02G0039400-1B, SSPON.02G0039650-1B, SSPON.06G0007760-1T, SSPON.02G0011090-1P, SSPON.02G0011090-2P, SSPON.02G0011090-3C, SSPON.02G0011090-3P, SSPON.06G0007760-2D, SSPON.02G0011090-4D
2. D-myo-inositol (1,4)-bisphosphate + H2O => phosphate + 1D-myo-inositol 4-monophosphate (EC 3.1.3.57; 3.1.3.57-RXN)
   enzyme: inositol 1,4-bisphosphate 1-phosphatase, encoded by SSPON.07G0012690-1A, SSPON.07G0012690-2B, SSPON.07G0012690-3C, SSPON.07G0012690-4D
3. 1D-myo-inositol 4-monophosphate + H2O => myo-inositol + phosphate (EC 3.1.3.25; RXN-10952)
   no enzyme is linked to this step in the database

Genes (17): SSPON.02G0011090-1A, SSPON.03G0007690-2B, SSPON.02G0011090-2B, SSPON.03G0007690-2P, SSPON.02G0039400-1B, SSPON.02G0039650-1B, SSPON.06G0007760-1T, SSPON.02G0011090-1P, SSPON.02G0011090-2P, SSPON.02G0011090-3C, SSPON.02G0011090-3P, SSPON.06G0007760-2D, SSPON.02G0011090-4D, SSPON.07G0012690-1A, SSPON.07G0012690-2B, SSPON.07G0012690-3C, SSPON.07G0012690-4D

Identifier: PWY-6363
Pathway class: Cyclitol Degradation
Linked pathways: myo-inositol -> 3-phosphoinositide biosynthesis -> D-myo-inositol (1,4,5)-trisphosphate biosynthesis; D-myo-inositol (1,4,5)-trisphosphate -> D-myo-inositol (1,4,5)-trisphosphate biosynthesis
Evidence in the reference record: computational

Summary (from the reference record of this pathway):
Summary from MetaCyc: D-myo-inositol (1,4,5)-trisphosphate is a secondary messenger molecule used in signal transduction and lipid signaling in eukaryotic cells. It mediates the biological response of a large number of hormones and neurotransmitters in target cells by regulating calcium release from intracellular stores. D-myo-inositol (1,4,5)-trisphosphate is synthesized by hydrolysis of phosphatidylinositol 4,5-bisphosphate (PIP2), a phospholipid that is located in the plasma membrane, by the action of phospholipase C, as described in D-myo-inositol (1,4,5)-trisphosphate biosynthesis. Once formed, the levels of D-myo-inositol (1,4,5)-trisphosphate are tightly regulated by two mechanisms. In the first mechanism, which is described in this pathway, the compound is dephosphorylated in three successive steps, via D-myo-inositol (1,4)-bisphosphate and 1D-myo-inositol 4-monophosphate [PMID 6285891, 6095097], providing myo-inositol that can be recycled to the plasma membrane as posphatidylinositol. In the second mechanism, D-myo-inositol (1,4,5)-trisphosphate is phosphorylated further to generate additional phosphoinositol compounds, many of which play key roles in various cellular processes (see D-myo-inositol (1,3,4)-trisphosphate biosynthesis).
